AGORA2 Gardnerella vaginalis 00703Bmash: Squalene and cholesterol synthesis
Organism: Gardnerella vaginalis 00703Bmash
4 reactions and 4 genes.
Reactions are grouped by the subsystem they have in other AGORA2 strains.

- (R)-5-Diphosphomevalonate + ATP => ADP + CO2 + Isopentenyl diphosphate + phosphate in the cytoplasm. Diphosphomevalonate Decarboxylase, Cytosol, encoded by NG75_RS01120.
- Isopentenyl diphosphate <=> Dimethylallyl diphosphate in the cytoplasm. Isopentenyl-Diphosphate D-Isomerase (EC 5.3.3.2), encoded by NG75_RS01115.
- CoA + H+ + Hydroxymethylglutaryl-CoA <=> Acetoacetyl-CoA + Acetyl-CoA + H2O in the cytoplasm. Hydroxymethylglutaryl CoA synthase (EC 2.3.3.10), encoded by NG75_RS06370.
- ATP + (R)-mevalonate => (R)-5-phosphonatomevalonate(3-) + ADP + H+ in the cytoplasm. Mevalonate Kinase (ATP) Cytosol, encoded by NG75_RS01125.